L-arabinose degradation via L-ribulose in Paenibacillus psychroresistens

Class: Carbohydrate degradation. Proteins placed by automatic annotation (unreviewed entries).

Sub-pathway: D-xylulose 5-phosphate from L-arabinose (bacterial route)
Step 1 of 3: L-arabinose isomerase (EC 5.3.1.4). Genes: araA (EHS13_16320, A0A6B8RKP9)
  beta-L-arabinopyranose = L-ribulose [RHEA:14821]
Step 2 of 3: ribulokinase (EC 2.7.1.16). Genes: araB (EHS13_16315, A0A6B8RLB2)
  D-ribulose + ATP = D-ribulose 5-phosphate + ADP + H(+) [RHEA:17601]
  L-ribulose + ATP = L-ribulose 5-phosphate + ADP + H(+) [RHEA:22072]
